One subsystem of EMBL GEMs Auricoccus indicus S31, a genome-scale metabolic model of Auricoccus indicus S31: 4 reactions and 2 genes.
The model file names no subsystems; reactions are grouped by the subsystem or pathway that their identifiers have in BiGG, VMH, KEGG or MetaCyc, so a group may be only a fragment of its pathway.

1. Fatty acid biosynthesis (n-C18:0)
   3 H+ + Malonyl-[acyl-carrier protein] + 2 Nicotinamide adenine dinucleotide phosphate - reduced + Palmitoyl-ACP (n-C16:0ACP) -> Acyl carrier protein + CO2 + H2O + 2 Nicotinamide adenine dinucleotide phosphate + Octadecanoyl-ACP (n-C18:0ACP)  (cytosol)

2. B-ketoacyl synthetase (octadecanoate), EC 2.3.1.41
   Acetyl-CoA + 23 H+ + 8 Malonyl-CoA + 16 Nicotinamide adenine dinucleotide phosphate - reduced -> 8 CO2 + 9 Coenzyme A + 7 H2O + 16 Nicotinamide adenine dinucleotide phosphate + Octadecanoate (n-C18:0)  (cytosol)
   Genes: WP_077140661.1 and WP_077140662.1

3. B-ketoacyl synthetase (n-C18:1)
   Acetyl-CoA + 22 H+ + 8 Malonyl-CoA + 15 Nicotinamide adenine dinucleotide phosphate - reduced -> 8 CO2 + 9 Coenzyme A + 7 H2O + 15 Nicotinamide adenine dinucleotide phosphate + Octadecenoate (n-C18:1)  (cytosol)
   Genes: WP_077140661.1 and WP_077140662.1

4. B-ketoacyl synthetase (n-C16:1)
   Acetyl-CoA + 19 H+ + 7 Malonyl-CoA + 13 Nicotinamide adenine dinucleotide phosphate - reduced -> 7 CO2 + 8 Coenzyme A + 6 H2O + Hexadecenoate (n-C16:1) + 13 Nicotinamide adenine dinucleotide phosphate  (cytosol)
   Genes: WP_077140661.1 and WP_077140662.1

Genes: WP_077140661.1, WP_077140662.1

Subsystem: Fatty acid synthesis